Leukotriene metabolism in Homo sapiens (part 11 of 11)
Subsystem of ecHumanGEM (ecModels, model), a genome-scale metabolic model of Homo sapiens. It holds 2101 reactions and 206 genes.

1952. (No10) (HMR_1151No10)
   0.00010808 prot_P10632 [cytosol] + pmet_HMR_1151 [endoplasmic reticulum] -> 6,7-dihydro-5-oxo-LTB4 [endoplasmic reticulum] + NADP+ [endoplasmic reticulum]
   Genes: CYP2C8

1953. (No11) (HMR_1151No11)
   0.00010808 prot_P04798 [cytosol] + pmet_HMR_1151 [endoplasmic reticulum] -> 6,7-dihydro-5-oxo-LTB4 [endoplasmic reticulum] + NADP+ [endoplasmic reticulum]
   Genes: CYP1A1

1954. (No12) (HMR_1151No12)
   0.00010808 prot_P05177 [cytosol] + pmet_HMR_1151 [endoplasmic reticulum] -> 6,7-dihydro-5-oxo-LTB4 [endoplasmic reticulum] + NADP+ [endoplasmic reticulum]
   Genes: CYP1A2

1955. (No13) (HMR_1151No13)
   0.00010808 prot_P13584 [cytosol] + pmet_HMR_1151 [endoplasmic reticulum] -> 6,7-dihydro-5-oxo-LTB4 [endoplasmic reticulum] + NADP+ [endoplasmic reticulum]
   Genes: CYP4B1

1956. (No14) (HMR_1151No14)
   0.00010808 prot_Q7Z449 [cytosol] + pmet_HMR_1151 [endoplasmic reticulum] -> 6,7-dihydro-5-oxo-LTB4 [endoplasmic reticulum] + NADP+ [endoplasmic reticulum]
   Genes: CYP2U1

1957. (No15) (HMR_1151No15)
   0.0022222 prot_P08684 [cytosol] + pmet_HMR_1151 [endoplasmic reticulum] -> 6,7-dihydro-5-oxo-LTB4 [endoplasmic reticulum] + NADP+ [endoplasmic reticulum]
   Genes: CYP3A4

1958. (No16) (HMR_1151No16)
   0.00010808 prot_P24462 [cytosol] + pmet_HMR_1151 [endoplasmic reticulum] -> 6,7-dihydro-5-oxo-LTB4 [endoplasmic reticulum] + NADP+ [endoplasmic reticulum]
   Genes: CYP3A7

1959. (No17) (HMR_1151No17)
   0.00010808 prot_Q96SQ9 [cytosol] + pmet_HMR_1151 [endoplasmic reticulum] -> 6,7-dihydro-5-oxo-LTB4 [endoplasmic reticulum] + NADP+ [endoplasmic reticulum]
   Genes: CYP2S1

1960. (No18) (HMR_1151No18)
   0.0006065 prot_Q9HBI6 [cytosol] + pmet_HMR_1151 [endoplasmic reticulum] -> 6,7-dihydro-5-oxo-LTB4 [endoplasmic reticulum] + NADP+ [endoplasmic reticulum]
   Genes: CYP4F11

1961. (No19) (HMR_1151No19)
   0.00010808 prot_Q86W10 [cytosol] + pmet_HMR_1151 [endoplasmic reticulum] -> 6,7-dihydro-5-oxo-LTB4 [endoplasmic reticulum] + NADP+ [endoplasmic reticulum]
   Genes: CYP4Z1

1962. (No20) (HMR_1151No20)
   0.00010808 prot_Q9HCS2 [cytosol] + pmet_HMR_1151 [endoplasmic reticulum] -> 6,7-dihydro-5-oxo-LTB4 [endoplasmic reticulum] + NADP+ [endoplasmic reticulum]
   Genes: CYP4F12

1963. (No21) (HMR_1151No21)
   0.00010808 prot_Q8N118 [cytosol] + pmet_HMR_1151 [endoplasmic reticulum] -> 6,7-dihydro-5-oxo-LTB4 [endoplasmic reticulum] + NADP+ [endoplasmic reticulum]
   Genes: CYP4X1

1964. (No22) (HMR_1151No22)
   0.00010808 prot_P98187 [cytosol] + pmet_HMR_1151 [endoplasmic reticulum] -> 6,7-dihydro-5-oxo-LTB4 [endoplasmic reticulum] + NADP+ [endoplasmic reticulum]
   Genes: CYP4F8

1965. (No23) (HMR_1151No23)
   1.177e-05 prot_P20813 [cytosol] + pmet_HMR_1151 [endoplasmic reticulum] -> 6,7-dihydro-5-oxo-LTB4 [endoplasmic reticulum] + NADP+ [endoplasmic reticulum]
   Genes: CYP2B6

1966. (No24) (HMR_1151No24)
   0.00010808 prot_P24903 [cytosol] + pmet_HMR_1151 [endoplasmic reticulum] -> 6,7-dihydro-5-oxo-LTB4 [endoplasmic reticulum] + NADP+ [endoplasmic reticulum]
   Genes: CYP2F1

1967. (No25) (HMR_1151No25)
   0.00010808 prot_Q16696 [cytosol] + pmet_HMR_1151 [endoplasmic reticulum] -> 6,7-dihydro-5-oxo-LTB4 [endoplasmic reticulum] + NADP+ [endoplasmic reticulum]
   Genes: CYP2A13

1968. (No26) (HMR_1151No26)
   0.00010808 prot_P20853 [cytosol] + pmet_HMR_1151 [endoplasmic reticulum] -> 6,7-dihydro-5-oxo-LTB4 [endoplasmic reticulum] + NADP+ [endoplasmic reticulum]
   Genes: CYP2A7

1969. (No27) (HMR_1151No27)
   1.177e-05 prot_P11509 [cytosol] + pmet_HMR_1151 [endoplasmic reticulum] -> 6,7-dihydro-5-oxo-LTB4 [endoplasmic reticulum] + NADP+ [endoplasmic reticulum]
   Genes: CYP2A6

1970. (arm) (arm_HMR_1195)
   5-oxo-(6E)-12-epi-LTB4 + H+ + NADPH -> pmet_HMR_1195  (endoplasmic reticulum)
   Genes: CYP3A43 or CYP2D6 or CYP3A5 or CYP2C18 or CYP2E1 or CYP2J2 or CYP19A1 or CYP1B1 or CYP2C9 or CYP2C8 or CYP1A1 or CYP1A2 or CYP4B1 or CYP2U1 or CYP3A4 or CYP3A7 or CYP2C19 or CYP2S1 or CYP4F11 or CYP4Z1 or CYP4F12 or CYP4X1 or CYP4F8 or CYP2B6 or CYP2F1 or CYP2A13 or CYP2A7 or CYP2A6 or CYP3A7-CYP3A51P

1971. (No1) (HMR_1195No1)
   0.00010808 prot_Q9HB55 [cytosol] + pmet_HMR_1195 [endoplasmic reticulum] -> 6,7-dihydro-5-oxo-12-epi-LTB4 [endoplasmic reticulum] + NADP+ [endoplasmic reticulum]
   Genes: CYP3A43

1972. (reversible) (arm) (arm_HMR_1195_REV)
   6,7-dihydro-5-oxo-12-epi-LTB4 + NADP+ -> pmet_HMR_1195_REV  (endoplasmic reticulum)
   Genes: CYP3A43 or CYP2D6 or CYP3A5 or CYP2C18 or CYP2E1 or CYP2J2 or CYP19A1 or CYP1B1 or CYP2C9 or CYP2C8 or CYP1A1 or CYP1A2 or CYP4B1 or CYP2U1 or CYP3A4 or CYP3A7 or CYP2C19 or CYP2S1 or CYP4F11 or CYP4Z1 or CYP4F12 or CYP4X1 or CYP4F8 or CYP2B6 or CYP2F1 or CYP2A13 or CYP2A7 or CYP2A6 or CYP3A7-CYP3A51P

1973. (reversible) (No1) (HMR_1195_REVNo1)
   2.1701e-06 prot_Q9HB55 [cytosol] + pmet_HMR_1195_REV [endoplasmic reticulum] -> 5-oxo-(6E)-12-epi-LTB4 [endoplasmic reticulum] + H+ [endoplasmic reticulum] + NADPH [endoplasmic reticulum]
   Genes: CYP3A43

1974. (reversible) (No2) (HMR_1195_REVNo2)
   2.1701e-06 prot_P10635 [cytosol] + pmet_HMR_1195_REV [endoplasmic reticulum] -> 5-oxo-(6E)-12-epi-LTB4 [endoplasmic reticulum] + H+ [endoplasmic reticulum] + NADPH [endoplasmic reticulum]
   Genes: CYP2D6

1975. (reversible) (No3) (HMR_1195_REVNo3)
   2.1701e-06 prot_P20815 [cytosol] + pmet_HMR_1195_REV [endoplasmic reticulum] -> 5-oxo-(6E)-12-epi-LTB4 [endoplasmic reticulum] + H+ [endoplasmic reticulum] + NADPH [endoplasmic reticulum]
   Genes: CYP3A5

1976. (reversible) (No4) (HMR_1195_REVNo4)
   2.1701e-06 prot_P33260 [cytosol] + pmet_HMR_1195_REV [endoplasmic reticulum] -> 5-oxo-(6E)-12-epi-LTB4 [endoplasmic reticulum] + H+ [endoplasmic reticulum] + NADPH [endoplasmic reticulum]
   Genes: CYP2C18

1977. (reversible) (No5) (HMR_1195_REVNo5)
   6.5669e-06 prot_P05181 [cytosol] + pmet_HMR_1195_REV [endoplasmic reticulum] -> 5-oxo-(6E)-12-epi-LTB4 [endoplasmic reticulum] + H+ [endoplasmic reticulum] + NADPH [endoplasmic reticulum]
   Genes: CYP2E1

1978. (reversible) (No6) (HMR_1195_REVNo6)
   2.1701e-06 prot_P51589 [cytosol] + pmet_HMR_1195_REV [endoplasmic reticulum] -> 5-oxo-(6E)-12-epi-LTB4 [endoplasmic reticulum] + H+ [endoplasmic reticulum] + NADPH [endoplasmic reticulum]
   Genes: CYP2J2

1979. (reversible) (No7) (HMR_1195_REVNo7)
   2.1701e-06 prot_P11511 [cytosol] + pmet_HMR_1195_REV [endoplasmic reticulum] -> 5-oxo-(6E)-12-epi-LTB4 [endoplasmic reticulum] + H+ [endoplasmic reticulum] + NADPH [endoplasmic reticulum]
   Genes: CYP19A1

1980. (reversible) (No8) (HMR_1195_REVNo8)
   2.1701e-06 prot_Q16678 [cytosol] + pmet_HMR_1195_REV [endoplasmic reticulum] -> 5-oxo-(6E)-12-epi-LTB4 [endoplasmic reticulum] + H+ [endoplasmic reticulum] + NADPH [endoplasmic reticulum]
   Genes: CYP1B1

1981. (reversible) (No9) (HMR_1195_REVNo9)
   6.5669e-06 prot_P11712 [cytosol] + pmet_HMR_1195_REV [endoplasmic reticulum] -> 5-oxo-(6E)-12-epi-LTB4 [endoplasmic reticulum] + H+ [endoplasmic reticulum] + NADPH [endoplasmic reticulum]
   Genes: CYP2C9

1982. (reversible) (No10) (HMR_1195_REVNo10)
   2.1701e-06 prot_P10632 [cytosol] + pmet_HMR_1195_REV [endoplasmic reticulum] -> 5-oxo-(6E)-12-epi-LTB4 [endoplasmic reticulum] + H+ [endoplasmic reticulum] + NADPH [endoplasmic reticulum]
   Genes: CYP2C8

1983. (reversible) (No11) (HMR_1195_REVNo11)
   2.1701e-06 prot_P04798 [cytosol] + pmet_HMR_1195_REV [endoplasmic reticulum] -> 5-oxo-(6E)-12-epi-LTB4 [endoplasmic reticulum] + H+ [endoplasmic reticulum] + NADPH [endoplasmic reticulum]
   Genes: CYP1A1

1984. (reversible) (No12) (HMR_1195_REVNo12)
   2.1701e-06 prot_P05177 [cytosol] + pmet_HMR_1195_REV [endoplasmic reticulum] -> 5-oxo-(6E)-12-epi-LTB4 [endoplasmic reticulum] + H+ [endoplasmic reticulum] + NADPH [endoplasmic reticulum]
   Genes: CYP1A2

1985. (reversible) (No13) (HMR_1195_REVNo13)
   2.1701e-06 prot_P13584 [cytosol] + pmet_HMR_1195_REV [endoplasmic reticulum] -> 5-oxo-(6E)-12-epi-LTB4 [endoplasmic reticulum] + H+ [endoplasmic reticulum] + NADPH [endoplasmic reticulum]
   Genes: CYP4B1

1986. (reversible) (No14) (HMR_1195_REVNo14)
   2.1701e-06 prot_Q7Z449 [cytosol] + pmet_HMR_1195_REV [endoplasmic reticulum] -> 5-oxo-(6E)-12-epi-LTB4 [endoplasmic reticulum] + H+ [endoplasmic reticulum] + NADPH [endoplasmic reticulum]
   Genes: CYP2U1

1987. (reversible) (No15) (HMR_1195_REVNo15)
   2.1701e-06 prot_P08684 [cytosol] + pmet_HMR_1195_REV [endoplasmic reticulum] -> 5-oxo-(6E)-12-epi-LTB4 [endoplasmic reticulum] + H+ [endoplasmic reticulum] + NADPH [endoplasmic reticulum]
   Genes: CYP3A4

1988. (reversible) (No16) (HMR_1195_REVNo16)
   2.1701e-06 prot_P24462 [cytosol] + pmet_HMR_1195_REV [endoplasmic reticulum] -> 5-oxo-(6E)-12-epi-LTB4 [endoplasmic reticulum] + H+ [endoplasmic reticulum] + NADPH [endoplasmic reticulum]
   Genes: CYP3A7

1989. (reversible) (No17) (HMR_1195_REVNo17)
   6.5669e-06 prot_P33261 [cytosol] + pmet_HMR_1195_REV [endoplasmic reticulum] -> 5-oxo-(6E)-12-epi-LTB4 [endoplasmic reticulum] + H+ [endoplasmic reticulum] + NADPH [endoplasmic reticulum]
   Genes: CYP2C19

1990. (reversible) (No18) (HMR_1195_REVNo18)
   2.1701e-06 prot_Q96SQ9 [cytosol] + pmet_HMR_1195_REV [endoplasmic reticulum] -> 5-oxo-(6E)-12-epi-LTB4 [endoplasmic reticulum] + H+ [endoplasmic reticulum] + NADPH [endoplasmic reticulum]
   Genes: CYP2S1

1991. (reversible) (No19) (HMR_1195_REVNo19)
   6.5669e-06 prot_Q9HBI6 [cytosol] + pmet_HMR_1195_REV [endoplasmic reticulum] -> 5-oxo-(6E)-12-epi-LTB4 [endoplasmic reticulum] + H+ [endoplasmic reticulum] + NADPH [endoplasmic reticulum]
   Genes: CYP4F11

1992. (reversible) (No20) (HMR_1195_REVNo20)
   2.1701e-06 prot_Q86W10 [cytosol] + pmet_HMR_1195_REV [endoplasmic reticulum] -> 5-oxo-(6E)-12-epi-LTB4 [endoplasmic reticulum] + H+ [endoplasmic reticulum] + NADPH [endoplasmic reticulum]
   Genes: CYP4Z1

1993. (reversible) (No21) (HMR_1195_REVNo21)
   2.1701e-06 prot_Q9HCS2 [cytosol] + pmet_HMR_1195_REV [endoplasmic reticulum] -> 5-oxo-(6E)-12-epi-LTB4 [endoplasmic reticulum] + H+ [endoplasmic reticulum] + NADPH [endoplasmic reticulum]
   Genes: CYP4F12

1994. (reversible) (No22) (HMR_1195_REVNo22)
   2.1701e-06 prot_Q8N118 [cytosol] + pmet_HMR_1195_REV [endoplasmic reticulum] -> 5-oxo-(6E)-12-epi-LTB4 [endoplasmic reticulum] + H+ [endoplasmic reticulum] + NADPH [endoplasmic reticulum]
   Genes: CYP4X1

1995. (reversible) (No23) (HMR_1195_REVNo23)
   2.1701e-06 prot_P98187 [cytosol] + pmet_HMR_1195_REV [endoplasmic reticulum] -> 5-oxo-(6E)-12-epi-LTB4 [endoplasmic reticulum] + H+ [endoplasmic reticulum] + NADPH [endoplasmic reticulum]
   Genes: CYP4F8

1996. (reversible) (No24) (HMR_1195_REVNo24)
   6.5669e-06 prot_P20813 [cytosol] + pmet_HMR_1195_REV [endoplasmic reticulum] -> 5-oxo-(6E)-12-epi-LTB4 [endoplasmic reticulum] + H+ [endoplasmic reticulum] + NADPH [endoplasmic reticulum]
   Genes: CYP2B6

1997. (reversible) (No25) (HMR_1195_REVNo25)
   2.1701e-06 prot_P24903 [cytosol] + pmet_HMR_1195_REV [endoplasmic reticulum] -> 5-oxo-(6E)-12-epi-LTB4 [endoplasmic reticulum] + H+ [endoplasmic reticulum] + NADPH [endoplasmic reticulum]
   Genes: CYP2F1

1998. (reversible) (No26) (HMR_1195_REVNo26)
   2.1701e-06 prot_Q16696 [cytosol] + pmet_HMR_1195_REV [endoplasmic reticulum] -> 5-oxo-(6E)-12-epi-LTB4 [endoplasmic reticulum] + H+ [endoplasmic reticulum] + NADPH [endoplasmic reticulum]
   Genes: CYP2A13

1999. (reversible) (No27) (HMR_1195_REVNo27)
   2.1701e-06 prot_P20853 [cytosol] + pmet_HMR_1195_REV [endoplasmic reticulum] -> 5-oxo-(6E)-12-epi-LTB4 [endoplasmic reticulum] + H+ [endoplasmic reticulum] + NADPH [endoplasmic reticulum]
   Genes: CYP2A7

2000. (reversible) (No28) (HMR_1195_REVNo28)
   6.5669e-06 prot_P11509 [cytosol] + pmet_HMR_1195_REV [endoplasmic reticulum] -> 5-oxo-(6E)-12-epi-LTB4 [endoplasmic reticulum] + H+ [endoplasmic reticulum] + NADPH [endoplasmic reticulum]
   Genes: CYP2A6

2001. (reversible) (arm) (arm_HMR_1202_REV)
   6,7-dihydro-5-oxo-12-epi-LTB4 + ATP + CoA -> pmet_HMR_1202_REV  (endoplasmic reticulum)
   Genes: ACSL4 or ACSBG1 or ACSL3 or ACSBG2 or SLC27A2 or ACSL1 or ACSL6 or ACSL5 or MEIKIN

2002. (reversible) (No1) (HMR_1202_REVNo1)
   4.6296e-05 prot_O60488 [cytosol] + pmet_HMR_1202_REV [endoplasmic reticulum] -> 5-oxo-12(S)-hydroxy-eicosa-(8E,10E,14Z)-trienoyl-CoA [endoplasmic reticulum] + AMP [endoplasmic reticulum] + PPi [endoplasmic reticulum]
   Genes: ACSL4

2003. (arm) (arm_HMR_1202)
   5-oxo-12(S)-hydroxy-eicosa-(8E,10E,14Z)-trienoyl-CoA + AMP + PPi -> pmet_HMR_1202  (endoplasmic reticulum)
   Genes: ACSL4 or ACSBG1 or ACSL3 or ACSBG2 or SLC27A2 or ACSL1 or ACSL6 or ACSL5 or MEIKIN

2004. (No1) (HMR_1202No1)
   4.6296e-05 prot_O60488 [cytosol] + pmet_HMR_1202 [endoplasmic reticulum] -> 6,7-dihydro-5-oxo-12-epi-LTB4 [endoplasmic reticulum] + ATP [endoplasmic reticulum] + CoA [endoplasmic reticulum]
   Genes: ACSL4

2005. (No2) (HMR_1202No2)
   4.6296e-05 prot_Q96GR2 [cytosol] + pmet_HMR_1202 [endoplasmic reticulum] -> 6,7-dihydro-5-oxo-12-epi-LTB4 [endoplasmic reticulum] + ATP [endoplasmic reticulum] + CoA [endoplasmic reticulum]
   Genes: ACSBG1

2006. (No3) (HMR_1202No3)
   4.6296e-05 prot_O95573 [cytosol] + pmet_HMR_1202 [endoplasmic reticulum] -> 6,7-dihydro-5-oxo-12-epi-LTB4 [endoplasmic reticulum] + ATP [endoplasmic reticulum] + CoA [endoplasmic reticulum]
   Genes: ACSL3

2007. (No4) (HMR_1202No4)
   4.6296e-05 prot_Q5FVE4 [cytosol] + pmet_HMR_1202 [endoplasmic reticulum] -> 6,7-dihydro-5-oxo-12-epi-LTB4 [endoplasmic reticulum] + ATP [endoplasmic reticulum] + CoA [endoplasmic reticulum]
   Genes: ACSBG2

2008. (No5) (HMR_1202No5)
   4.6296e-05 prot_O14975 [cytosol] + pmet_HMR_1202 [endoplasmic reticulum] -> 6,7-dihydro-5-oxo-12-epi-LTB4 [endoplasmic reticulum] + ATP [endoplasmic reticulum] + CoA [endoplasmic reticulum]
   Genes: SLC27A2

2009. (No6) (HMR_1202No6)
   4.6296e-05 prot_P33121 [cytosol] + pmet_HMR_1202 [endoplasmic reticulum] -> 6,7-dihydro-5-oxo-12-epi-LTB4 [endoplasmic reticulum] + ATP [endoplasmic reticulum] + CoA [endoplasmic reticulum]
   Genes: ACSL1

2010. (No7) (HMR_1202No7)
   4.6296e-05 prot_Q9UKU0 [cytosol] + pmet_HMR_1202 [endoplasmic reticulum] -> 6,7-dihydro-5-oxo-12-epi-LTB4 [endoplasmic reticulum] + ATP [endoplasmic reticulum] + CoA [endoplasmic reticulum]
   Genes: ACSL6

2011. (No8) (HMR_1202No8)
   4.6296e-05 prot_Q9ULC5 [cytosol] + pmet_HMR_1202 [endoplasmic reticulum] -> 6,7-dihydro-5-oxo-12-epi-LTB4 [endoplasmic reticulum] + ATP [endoplasmic reticulum] + CoA [endoplasmic reticulum]
   Genes: ACSL5

2012. (No9) (HMR_1202No9)
   4.6296e-05 prot_A0A087WXM9 [cytosol] + pmet_HMR_1202 [endoplasmic reticulum] -> 6,7-dihydro-5-oxo-12-epi-LTB4 [endoplasmic reticulum] + ATP [endoplasmic reticulum] + CoA [endoplasmic reticulum]
   Genes: MEIKIN

2013. (reversible) (No2) (HMR_1202_REVNo2)
   4.6296e-05 prot_Q96GR2 [cytosol] + pmet_HMR_1202_REV [endoplasmic reticulum] -> 5-oxo-12(S)-hydroxy-eicosa-(8E,10E,14Z)-trienoyl-CoA [endoplasmic reticulum] + AMP [endoplasmic reticulum] + PPi [endoplasmic reticulum]
   Genes: ACSBG1

2014. (reversible) (No3) (HMR_1202_REVNo3)
   4.6296e-05 prot_O95573 [cytosol] + pmet_HMR_1202_REV [endoplasmic reticulum] -> 5-oxo-12(S)-hydroxy-eicosa-(8E,10E,14Z)-trienoyl-CoA [endoplasmic reticulum] + AMP [endoplasmic reticulum] + PPi [endoplasmic reticulum]
   Genes: ACSL3

2015. (reversible) (No4) (HMR_1202_REVNo4)
   4.6296e-05 prot_Q5FVE4 [cytosol] + pmet_HMR_1202_REV [endoplasmic reticulum] -> 5-oxo-12(S)-hydroxy-eicosa-(8E,10E,14Z)-trienoyl-CoA [endoplasmic reticulum] + AMP [endoplasmic reticulum] + PPi [endoplasmic reticulum]
   Genes: ACSBG2

2016. (reversible) (No5) (HMR_1202_REVNo5)
   4.6296e-05 prot_O14975 [cytosol] + pmet_HMR_1202_REV [endoplasmic reticulum] -> 5-oxo-12(S)-hydroxy-eicosa-(8E,10E,14Z)-trienoyl-CoA [endoplasmic reticulum] + AMP [endoplasmic reticulum] + PPi [endoplasmic reticulum]
   Genes: SLC27A2

2017. (reversible) (No6) (HMR_1202_REVNo6)
   4.6296e-05 prot_P33121 [cytosol] + pmet_HMR_1202_REV [endoplasmic reticulum] -> 5-oxo-12(S)-hydroxy-eicosa-(8E,10E,14Z)-trienoyl-CoA [endoplasmic reticulum] + AMP [endoplasmic reticulum] + PPi [endoplasmic reticulum]
   Genes: ACSL1

2018. (reversible) (No7) (HMR_1202_REVNo7)
   4.6296e-05 prot_Q9UKU0 [cytosol] + pmet_HMR_1202_REV [endoplasmic reticulum] -> 5-oxo-12(S)-hydroxy-eicosa-(8E,10E,14Z)-trienoyl-CoA [endoplasmic reticulum] + AMP [endoplasmic reticulum] + PPi [endoplasmic reticulum]
   Genes: ACSL6

2019. (reversible) (No8) (HMR_1202_REVNo8)
   4.6296e-05 prot_Q9ULC5 [cytosol] + pmet_HMR_1202_REV [endoplasmic reticulum] -> 5-oxo-12(S)-hydroxy-eicosa-(8E,10E,14Z)-trienoyl-CoA [endoplasmic reticulum] + AMP [endoplasmic reticulum] + PPi [endoplasmic reticulum]
   Genes: ACSL5

2020. (reversible) (No9) (HMR_1202_REVNo9)
   4.6296e-05 prot_A0A087WXM9 [cytosol] + pmet_HMR_1202_REV [endoplasmic reticulum] -> 5-oxo-12(S)-hydroxy-eicosa-(8E,10E,14Z)-trienoyl-CoA [endoplasmic reticulum] + AMP [endoplasmic reticulum] + PPi [endoplasmic reticulum]
   Genes: MEIKIN

2021. (No2) (HMR_1195No2)
   0.00010808 prot_P10635 [cytosol] + pmet_HMR_1195 [endoplasmic reticulum] -> 6,7-dihydro-5-oxo-12-epi-LTB4 [endoplasmic reticulum] + NADP+ [endoplasmic reticulum]
   Genes: CYP2D6

2022. (No3) (HMR_1195No3)
   0.00010808 prot_P20815 [cytosol] + pmet_HMR_1195 [endoplasmic reticulum] -> 6,7-dihydro-5-oxo-12-epi-LTB4 [endoplasmic reticulum] + NADP+ [endoplasmic reticulum]
   Genes: CYP3A5

2023. (No4) (HMR_1195No4)
   0.00010808 prot_P33260 [cytosol] + pmet_HMR_1195 [endoplasmic reticulum] -> 6,7-dihydro-5-oxo-12-epi-LTB4 [endoplasmic reticulum] + NADP+ [endoplasmic reticulum]
   Genes: CYP2C18

2024. (No5) (HMR_1195No5)
   1.177e-05 prot_P05181 [cytosol] + pmet_HMR_1195 [endoplasmic reticulum] -> 6,7-dihydro-5-oxo-12-epi-LTB4 [endoplasmic reticulum] + NADP+ [endoplasmic reticulum]
   Genes: CYP2E1

2025. (No6) (HMR_1195No6)
   0.00010808 prot_P51589 [cytosol] + pmet_HMR_1195 [endoplasmic reticulum] -> 6,7-dihydro-5-oxo-12-epi-LTB4 [endoplasmic reticulum] + NADP+ [endoplasmic reticulum]
   Genes: CYP2J2

2026. (No7) (HMR_1195No7)
   0.00010808 prot_P11511 [cytosol] + pmet_HMR_1195 [endoplasmic reticulum] -> 6,7-dihydro-5-oxo-12-epi-LTB4 [endoplasmic reticulum] + NADP+ [endoplasmic reticulum]
   Genes: CYP19A1

2027. (No8) (HMR_1195No8)
   0.00010808 prot_Q16678 [cytosol] + pmet_HMR_1195 [endoplasmic reticulum] -> 6,7-dihydro-5-oxo-12-epi-LTB4 [endoplasmic reticulum] + NADP+ [endoplasmic reticulum]
   Genes: CYP1B1

2028. (No9) (HMR_1195No9)
   1.177e-05 prot_P11712 [cytosol] + pmet_HMR_1195 [endoplasmic reticulum] -> 6,7-dihydro-5-oxo-12-epi-LTB4 [endoplasmic reticulum] + NADP+ [endoplasmic reticulum]
   Genes: CYP2C9

2029. (No10) (HMR_1195No10)
   0.00010808 prot_P10632 [cytosol] + pmet_HMR_1195 [endoplasmic reticulum] -> 6,7-dihydro-5-oxo-12-epi-LTB4 [endoplasmic reticulum] + NADP+ [endoplasmic reticulum]
   Genes: CYP2C8

2030. (No11) (HMR_1195No11)
   0.00010808 prot_P04798 [cytosol] + pmet_HMR_1195 [endoplasmic reticulum] -> 6,7-dihydro-5-oxo-12-epi-LTB4 [endoplasmic reticulum] + NADP+ [endoplasmic reticulum]
   Genes: CYP1A1

2031. (No12) (HMR_1195No12)
   0.00010808 prot_P05177 [cytosol] + pmet_HMR_1195 [endoplasmic reticulum] -> 6,7-dihydro-5-oxo-12-epi-LTB4 [endoplasmic reticulum] + NADP+ [endoplasmic reticulum]
   Genes: CYP1A2

2032. (No13) (HMR_1195No13)
   0.00010808 prot_P13584 [cytosol] + pmet_HMR_1195 [endoplasmic reticulum] -> 6,7-dihydro-5-oxo-12-epi-LTB4 [endoplasmic reticulum] + NADP+ [endoplasmic reticulum]
   Genes: CYP4B1

2033. (No14) (HMR_1195No14)
   0.00010808 prot_Q7Z449 [cytosol] + pmet_HMR_1195 [endoplasmic reticulum] -> 6,7-dihydro-5-oxo-12-epi-LTB4 [endoplasmic reticulum] + NADP+ [endoplasmic reticulum]
   Genes: CYP2U1

2034. (No15) (HMR_1195No15)
   0.0022222 prot_P08684 [cytosol] + pmet_HMR_1195 [endoplasmic reticulum] -> 6,7-dihydro-5-oxo-12-epi-LTB4 [endoplasmic reticulum] + NADP+ [endoplasmic reticulum]
   Genes: CYP3A4

2035. (No16) (HMR_1195No16)
   0.00010808 prot_P24462 [cytosol] + pmet_HMR_1195 [endoplasmic reticulum] -> 6,7-dihydro-5-oxo-12-epi-LTB4 [endoplasmic reticulum] + NADP+ [endoplasmic reticulum]
   Genes: CYP3A7

2036. (No17) (HMR_1195No17)
   1.177e-05 prot_P33261 [cytosol] + pmet_HMR_1195 [endoplasmic reticulum] -> 6,7-dihydro-5-oxo-12-epi-LTB4 [endoplasmic reticulum] + NADP+ [endoplasmic reticulum]
   Genes: CYP2C19

2037. (No18) (HMR_1195No18)
   0.00010808 prot_Q96SQ9 [cytosol] + pmet_HMR_1195 [endoplasmic reticulum] -> 6,7-dihydro-5-oxo-12-epi-LTB4 [endoplasmic reticulum] + NADP+ [endoplasmic reticulum]
   Genes: CYP2S1

2038. (No19) (HMR_1195No19)
   0.0006065 prot_Q9HBI6 [cytosol] + pmet_HMR_1195 [endoplasmic reticulum] -> 6,7-dihydro-5-oxo-12-epi-LTB4 [endoplasmic reticulum] + NADP+ [endoplasmic reticulum]
   Genes: CYP4F11

2039. (No20) (HMR_1195No20)
   0.00010808 prot_Q86W10 [cytosol] + pmet_HMR_1195 [endoplasmic reticulum] -> 6,7-dihydro-5-oxo-12-epi-LTB4 [endoplasmic reticulum] + NADP+ [endoplasmic reticulum]
   Genes: CYP4Z1

2040. (No21) (HMR_1195No21)
   0.00010808 prot_Q9HCS2 [cytosol] + pmet_HMR_1195 [endoplasmic reticulum] -> 6,7-dihydro-5-oxo-12-epi-LTB4 [endoplasmic reticulum] + NADP+ [endoplasmic reticulum]
   Genes: CYP4F12

2041. (No22) (HMR_1195No22)
   0.00010808 prot_Q8N118 [cytosol] + pmet_HMR_1195 [endoplasmic reticulum] -> 6,7-dihydro-5-oxo-12-epi-LTB4 [endoplasmic reticulum] + NADP+ [endoplasmic reticulum]
   Genes: CYP4X1

2042. (No23) (HMR_1195No23)
   0.00010808 prot_P98187 [cytosol] + pmet_HMR_1195 [endoplasmic reticulum] -> 6,7-dihydro-5-oxo-12-epi-LTB4 [endoplasmic reticulum] + NADP+ [endoplasmic reticulum]
   Genes: CYP4F8

2043. (No24) (HMR_1195No24)
   1.177e-05 prot_P20813 [cytosol] + pmet_HMR_1195 [endoplasmic reticulum] -> 6,7-dihydro-5-oxo-12-epi-LTB4 [endoplasmic reticulum] + NADP+ [endoplasmic reticulum]
   Genes: CYP2B6

2044. (No25) (HMR_1195No25)
   0.00010808 prot_P24903 [cytosol] + pmet_HMR_1195 [endoplasmic reticulum] -> 6,7-dihydro-5-oxo-12-epi-LTB4 [endoplasmic reticulum] + NADP+ [endoplasmic reticulum]
   Genes: CYP2F1

2045. (No26) (HMR_1195No26)
   0.00010808 prot_Q16696 [cytosol] + pmet_HMR_1195 [endoplasmic reticulum] -> 6,7-dihydro-5-oxo-12-epi-LTB4 [endoplasmic reticulum] + NADP+ [endoplasmic reticulum]
   Genes: CYP2A13

2046. (No27) (HMR_1195No27)
   0.00010808 prot_P20853 [cytosol] + pmet_HMR_1195 [endoplasmic reticulum] -> 6,7-dihydro-5-oxo-12-epi-LTB4 [endoplasmic reticulum] + NADP+ [endoplasmic reticulum]
   Genes: CYP2A7

2047. (No28) (HMR_1195No28)
   1.177e-05 prot_P11509 [cytosol] + pmet_HMR_1195 [endoplasmic reticulum] -> 6,7-dihydro-5-oxo-12-epi-LTB4 [endoplasmic reticulum] + NADP+ [endoplasmic reticulum]
   Genes: CYP2A6

2048. (arm) (arm_HMR_1235)
   10,11-dihydro-LTB4 + H+ + NADPH + O2 -> pmet_HMR_1235  (endoplasmic reticulum)
   Genes: CYP4F11 or CYP4F22 or CYP4F2 or CYP4F8 or CYP4F3

2049. (No1) (HMR_1235No1)
   0.0006065 prot_Q9HBI6 [cytosol] + pmet_HMR_1235 [endoplasmic reticulum] -> 20-OH-10,11-dihydro-LTB4 [endoplasmic reticulum] + H2O [endoplasmic reticulum] + NADP+ [endoplasmic reticulum]
   Genes: CYP4F11

2050. (arm) (arm_HMR_1237)
   20-OH-10,11-dihydro-LTB4 + H+ + NADPH + O2 -> pmet_HMR_1237  (endoplasmic reticulum)
   Genes: CYP4F11 or CYP4F22 or CYP4F2 or CYP4F8 or CYP4F3

2051. (No1) (HMR_1237No1)
   0.0006065 prot_Q9HBI6 [cytosol] + pmet_HMR_1237 [endoplasmic reticulum] -> 10,11-dihydro-20-dihydroxy-LTB4 [endoplasmic reticulum] + H2O [endoplasmic reticulum] + NADP+ [endoplasmic reticulum]
   Genes: CYP4F11

2052. (arm) (arm_HMR_1239)
   10,11-dihydro-20-dihydroxy-LTB4 + H+ + NADPH + O2 -> pmet_HMR_1239  (endoplasmic reticulum)
   Genes: CYP4F11 or CYP4F22 or CYP4F2 or CYP4F8 or CYP4F3

2053. (No1) (HMR_1239No1)
   0.0006065 prot_Q9HBI6 [cytosol] + pmet_HMR_1239 [endoplasmic reticulum] -> 10,11-dihydro-20-trihydroxy-LTB4 [endoplasmic reticulum] + H2O [endoplasmic reticulum] + NADP+ [endoplasmic reticulum]
   Genes: CYP4F11

2054. (No2) (HMR_1239No2)
   0.00010808 prot_Q6NT55 [cytosol] + pmet_HMR_1239 [endoplasmic reticulum] -> 10,11-dihydro-20-trihydroxy-LTB4 [endoplasmic reticulum] + H2O [endoplasmic reticulum] + NADP+ [endoplasmic reticulum]
   Genes: CYP4F22

2055. (No3) (HMR_1239No3)
   0.0006065 prot_P78329 [cytosol] + pmet_HMR_1239 [endoplasmic reticulum] -> 10,11-dihydro-20-trihydroxy-LTB4 [endoplasmic reticulum] + H2O [endoplasmic reticulum] + NADP+ [endoplasmic reticulum]
   Genes: CYP4F2

2056. (No4) (HMR_1239No4)
   0.00010808 prot_P98187 [cytosol] + pmet_HMR_1239 [endoplasmic reticulum] -> 10,11-dihydro-20-trihydroxy-LTB4 [endoplasmic reticulum] + H2O [endoplasmic reticulum] + NADP+ [endoplasmic reticulum]
   Genes: CYP4F8

2057. (No5) (HMR_1239No5)
   1.177e-05 prot_Q08477 [cytosol] + pmet_HMR_1239 [endoplasmic reticulum] -> 10,11-dihydro-20-trihydroxy-LTB4 [endoplasmic reticulum] + H2O [endoplasmic reticulum] + NADP+ [endoplasmic reticulum]
   Genes: CYP4F3

2058. (No2) (HMR_1237No2)
   0.00010808 prot_Q6NT55 [cytosol] + pmet_HMR_1237 [endoplasmic reticulum] -> 10,11-dihydro-20-dihydroxy-LTB4 [endoplasmic reticulum] + H2O [endoplasmic reticulum] + NADP+ [endoplasmic reticulum]
   Genes: CYP4F22

2059. (No3) (HMR_1237No3)
   0.0006065 prot_P78329 [cytosol] + pmet_HMR_1237 [endoplasmic reticulum] -> 10,11-dihydro-20-dihydroxy-LTB4 [endoplasmic reticulum] + H2O [endoplasmic reticulum] + NADP+ [endoplasmic reticulum]
   Genes: CYP4F2

2060. (No4) (HMR_1237No4)
   0.00010808 prot_P98187 [cytosol] + pmet_HMR_1237 [endoplasmic reticulum] -> 10,11-dihydro-20-dihydroxy-LTB4 [endoplasmic reticulum] + H2O [endoplasmic reticulum] + NADP+ [endoplasmic reticulum]
   Genes: CYP4F8

2061. (No5) (HMR_1237No5)
   1.177e-05 prot_Q08477 [cytosol] + pmet_HMR_1237 [endoplasmic reticulum] -> 10,11-dihydro-20-dihydroxy-LTB4 [endoplasmic reticulum] + H2O [endoplasmic reticulum] + NADP+ [endoplasmic reticulum]
   Genes: CYP4F3

2062. (No2) (HMR_1235No2)
   0.00010808 prot_Q6NT55 [cytosol] + pmet_HMR_1235 [endoplasmic reticulum] -> 20-OH-10,11-dihydro-LTB4 [endoplasmic reticulum] + H2O [endoplasmic reticulum] + NADP+ [endoplasmic reticulum]
   Genes: CYP4F22

2063. (No3) (HMR_1235No3)
   0.0006065 prot_P78329 [cytosol] + pmet_HMR_1235 [endoplasmic reticulum] -> 20-OH-10,11-dihydro-LTB4 [endoplasmic reticulum] + H2O [endoplasmic reticulum] + NADP+ [endoplasmic reticulum]
   Genes: CYP4F2

2064. (No4) (HMR_1235No4)
   0.00010808 prot_P98187 [cytosol] + pmet_HMR_1235 [endoplasmic reticulum] -> 20-OH-10,11-dihydro-LTB4 [endoplasmic reticulum] + H2O [endoplasmic reticulum] + NADP+ [endoplasmic reticulum]
   Genes: CYP4F8

2065. (No5) (HMR_1235No5)
   1.177e-05 prot_Q08477 [cytosol] + pmet_HMR_1235 [endoplasmic reticulum] -> 20-OH-10,11-dihydro-LTB4 [endoplasmic reticulum] + H2O [endoplasmic reticulum] + NADP+ [endoplasmic reticulum]
   Genes: CYP4F3

2066. (arm) (arm_HMR_1265)
   10,11-dihydro-LTB4-CoA + AMP + PPi -> pmet_HMR_1265  (endoplasmic reticulum)
   Genes: ACSL4 or ACSBG1 or ACSL3 or ACSBG2 or SLC27A2 or ACSL1 or ACSL6 or ACSL5 or MEIKIN

2067. (No1) (HMR_1265No1)
   4.6296e-05 prot_O60488 [cytosol] + pmet_HMR_1265 [endoplasmic reticulum] -> 10,11-dihydro-LTB4 [endoplasmic reticulum] + ATP [endoplasmic reticulum] + CoA [endoplasmic reticulum]
   Genes: ACSL4

2068. (reversible) (arm) (arm_HMR_1265_REV)
   10,11-dihydro-LTB4 + ATP + CoA -> pmet_HMR_1265_REV  (endoplasmic reticulum)
   Genes: ACSL4 or ACSBG1 or ACSL3 or ACSBG2 or SLC27A2 or ACSL1 or ACSL6 or ACSL5 or MEIKIN

2069. (reversible) (No1) (HMR_1265_REVNo1)
   4.6296e-05 prot_O60488 [cytosol] + pmet_HMR_1265_REV [endoplasmic reticulum] -> 10,11-dihydro-LTB4-CoA [endoplasmic reticulum] + AMP [endoplasmic reticulum] + PPi [endoplasmic reticulum]
   Genes: ACSL4

2070. (reversible) (No2) (HMR_1265_REVNo2)
   4.6296e-05 prot_Q96GR2 [cytosol] + pmet_HMR_1265_REV [endoplasmic reticulum] -> 10,11-dihydro-LTB4-CoA [endoplasmic reticulum] + AMP [endoplasmic reticulum] + PPi [endoplasmic reticulum]
   Genes: ACSBG1

2071. (reversible) (No3) (HMR_1265_REVNo3)
   4.6296e-05 prot_O95573 [cytosol] + pmet_HMR_1265_REV [endoplasmic reticulum] -> 10,11-dihydro-LTB4-CoA [endoplasmic reticulum] + AMP [endoplasmic reticulum] + PPi [endoplasmic reticulum]
   Genes: ACSL3

2072. (reversible) (No4) (HMR_1265_REVNo4)
   4.6296e-05 prot_Q5FVE4 [cytosol] + pmet_HMR_1265_REV [endoplasmic reticulum] -> 10,11-dihydro-LTB4-CoA [endoplasmic reticulum] + AMP [endoplasmic reticulum] + PPi [endoplasmic reticulum]
   Genes: ACSBG2

2073. (reversible) (No5) (HMR_1265_REVNo5)
   4.6296e-05 prot_O14975 [cytosol] + pmet_HMR_1265_REV [endoplasmic reticulum] -> 10,11-dihydro-LTB4-CoA [endoplasmic reticulum] + AMP [endoplasmic reticulum] + PPi [endoplasmic reticulum]
   Genes: SLC27A2

2074. (reversible) (No6) (HMR_1265_REVNo6)
   4.6296e-05 prot_P33121 [cytosol] + pmet_HMR_1265_REV [endoplasmic reticulum] -> 10,11-dihydro-LTB4-CoA [endoplasmic reticulum] + AMP [endoplasmic reticulum] + PPi [endoplasmic reticulum]
   Genes: ACSL1

2075. (reversible) (No7) (HMR_1265_REVNo7)
   4.6296e-05 prot_Q9UKU0 [cytosol] + pmet_HMR_1265_REV [endoplasmic reticulum] -> 10,11-dihydro-LTB4-CoA [endoplasmic reticulum] + AMP [endoplasmic reticulum] + PPi [endoplasmic reticulum]
   Genes: ACSL6

2076. (reversible) (No8) (HMR_1265_REVNo8)
   4.6296e-05 prot_Q9ULC5 [cytosol] + pmet_HMR_1265_REV [endoplasmic reticulum] -> 10,11-dihydro-LTB4-CoA [endoplasmic reticulum] + AMP [endoplasmic reticulum] + PPi [endoplasmic reticulum]
   Genes: ACSL5

2077. (reversible) (No9) (HMR_1265_REVNo9)
   4.6296e-05 prot_A0A087WXM9 [cytosol] + pmet_HMR_1265_REV [endoplasmic reticulum] -> 10,11-dihydro-LTB4-CoA [endoplasmic reticulum] + AMP [endoplasmic reticulum] + PPi [endoplasmic reticulum]
   Genes: MEIKIN

2078. (No2) (HMR_1265No2)
   4.6296e-05 prot_Q96GR2 [cytosol] + pmet_HMR_1265 [endoplasmic reticulum] -> 10,11-dihydro-LTB4 [endoplasmic reticulum] + ATP [endoplasmic reticulum] + CoA [endoplasmic reticulum]
   Genes: ACSBG1

2079. (No3) (HMR_1265No3)
   4.6296e-05 prot_O95573 [cytosol] + pmet_HMR_1265 [endoplasmic reticulum] -> 10,11-dihydro-LTB4 [endoplasmic reticulum] + ATP [endoplasmic reticulum] + CoA [endoplasmic reticulum]
   Genes: ACSL3

2080. (No4) (HMR_1265No4)
   4.6296e-05 prot_Q5FVE4 [cytosol] + pmet_HMR_1265 [endoplasmic reticulum] -> 10,11-dihydro-LTB4 [endoplasmic reticulum] + ATP [endoplasmic reticulum] + CoA [endoplasmic reticulum]
   Genes: ACSBG2

2081. (No5) (HMR_1265No5)
   4.6296e-05 prot_O14975 [cytosol] + pmet_HMR_1265 [endoplasmic reticulum] -> 10,11-dihydro-LTB4 [endoplasmic reticulum] + ATP [endoplasmic reticulum] + CoA [endoplasmic reticulum]
   Genes: SLC27A2

2082. (No6) (HMR_1265No6)
   4.6296e-05 prot_P33121 [cytosol] + pmet_HMR_1265 [endoplasmic reticulum] -> 10,11-dihydro-LTB4 [endoplasmic reticulum] + ATP [endoplasmic reticulum] + CoA [endoplasmic reticulum]
   Genes: ACSL1

2083. (No7) (HMR_1265No7)
   4.6296e-05 prot_Q9UKU0 [cytosol] + pmet_HMR_1265 [endoplasmic reticulum] -> 10,11-dihydro-LTB4 [endoplasmic reticulum] + ATP [endoplasmic reticulum] + CoA [endoplasmic reticulum]
   Genes: ACSL6

2084. (No8) (HMR_1265No8)
   4.6296e-05 prot_Q9ULC5 [cytosol] + pmet_HMR_1265 [endoplasmic reticulum] -> 10,11-dihydro-LTB4 [endoplasmic reticulum] + ATP [endoplasmic reticulum] + CoA [endoplasmic reticulum]
   Genes: ACSL5

2085. (No9) (HMR_1265No9)
   4.6296e-05 prot_A0A087WXM9 [cytosol] + pmet_HMR_1265 [endoplasmic reticulum] -> 10,11-dihydro-LTB4 [endoplasmic reticulum] + ATP [endoplasmic reticulum] + CoA [endoplasmic reticulum]
   Genes: MEIKIN

2086. (reversible) (No51) (HMR_1088_REVNo51)
   7.215e-06 prot_Q86VE3 + pmet_HMR_1088_REV -> CoA + H+ + N-acetyl-LTE4  (cytosol)
   Genes: SATL1

2087. (reversible) (No52) (HMR_1088_REVNo52)
   7.215e-06 prot_Q8IUH5 + pmet_HMR_1088_REV -> CoA + H+ + N-acetyl-LTE4  (cytosol)
   Genes: ZDHHC17

2088. (reversible) (No53) (HMR_1088_REVNo53)
   7.215e-06 prot_Q9Y397 + pmet_HMR_1088_REV -> CoA + H+ + N-acetyl-LTE4  (cytosol)
   Genes: ZDHHC9

2089. (reversible) (No54) (HMR_1088_REVNo54)
   7.215e-06 prot_Q9H8X9 + pmet_HMR_1088_REV -> CoA + H+ + N-acetyl-LTE4  (cytosol)
   Genes: ZDHHC11

2090. (reversible) (No55) (HMR_1088_REVNo55)
   7.215e-06 prot_Q5SZD4 + pmet_HMR_1088_REV -> CoA + H+ + N-acetyl-LTE4  (cytosol)
   Genes: GLYATL3

2091. (reversible) (No56) (HMR_1088_REVNo56)
   7.215e-06 prot_Q9NUE0 + pmet_HMR_1088_REV -> CoA + H+ + N-acetyl-LTE4  (cytosol)
   Genes: ZDHHC18

2092. (reversible) (No57) (HMR_1088_REVNo57)
   7.215e-06 prot_P0C7U3 + pmet_HMR_1088_REV -> CoA + H+ + N-acetyl-LTE4  (cytosol)
   Genes: ZDHHC11B

2093. (reversible) (No58) (HMR_1088_REVNo58)
   7.215e-06 prot_Q93015 + pmet_HMR_1088_REV -> CoA + H+ + N-acetyl-LTE4  (cytosol)
   Genes: NAA80

2094. (reversible) (No51) (HMR_1091_REVNo51)
   7.215e-06 prot_Q86VE3 [cytosol] + pmet_HMR_1091_REV [nucleus] -> CoA [nucleus] + H+ [nucleus] + N-acetyl-LTE4 [nucleus]
   Genes: SATL1

2095. (reversible) (No52) (HMR_1091_REVNo52)
   7.215e-06 prot_Q8IUH5 [cytosol] + pmet_HMR_1091_REV [nucleus] -> CoA [nucleus] + H+ [nucleus] + N-acetyl-LTE4 [nucleus]
   Genes: ZDHHC17

2096. (reversible) (No53) (HMR_1091_REVNo53)
   7.215e-06 prot_Q9Y397 [cytosol] + pmet_HMR_1091_REV [nucleus] -> CoA [nucleus] + H+ [nucleus] + N-acetyl-LTE4 [nucleus]
   Genes: ZDHHC9

2097. (reversible) (No54) (HMR_1091_REVNo54)
   7.215e-06 prot_Q9H8X9 [cytosol] + pmet_HMR_1091_REV [nucleus] -> CoA [nucleus] + H+ [nucleus] + N-acetyl-LTE4 [nucleus]
   Genes: ZDHHC11

2098. (reversible) (No55) (HMR_1091_REVNo55)
   7.215e-06 prot_Q5SZD4 [cytosol] + pmet_HMR_1091_REV [nucleus] -> CoA [nucleus] + H+ [nucleus] + N-acetyl-LTE4 [nucleus]
   Genes: GLYATL3

2099. (reversible) (No56) (HMR_1091_REVNo56)
   7.215e-06 prot_Q9NUE0 [cytosol] + pmet_HMR_1091_REV [nucleus] -> CoA [nucleus] + H+ [nucleus] + N-acetyl-LTE4 [nucleus]
   Genes: ZDHHC18

2100. (reversible) (No57) (HMR_1091_REVNo57)
   7.215e-06 prot_P0C7U3 [cytosol] + pmet_HMR_1091_REV [nucleus] -> CoA [nucleus] + H+ [nucleus] + N-acetyl-LTE4 [nucleus]
   Genes: ZDHHC11B

2101. (reversible) (No58) (HMR_1091_REVNo58)
   7.215e-06 prot_Q93015 [cytosol] + pmet_HMR_1091_REV [nucleus] -> CoA [nucleus] + H+ [nucleus] + N-acetyl-LTE4 [nucleus]
   Genes: NAA80